One subsystem of Gut microbiome atlas model msp_0850, a genome-scale metabolic model of unclassified Clostridiales 5 (metagenomic species pangenome msp_0850): 21 reactions.
The model file names no subsystems; reactions are grouped by the subsystem or pathway that their identifiers have in BiGG, VMH, KEGG or MetaCyc, so a group may be only a fragment of its pathway.

1. Acetyl-CoA:carbon-dioxide ligase (ADP-forming), EC 6.4.1.2
   ATP + Acetyl-CoA + H2CO3 <-> ADP + Phosphate + H+ + Malonyl-CoA  (cytosol)

2. malonyl-ACP:[acyl-carrier-protein] transferase, EC 2.3.1.0, 2.3.1.39, 2.3.1.85, 2.3.1.86
   Malonyl-CoA + ACP <-> CoA + Malonyl-acyl-carrierprotein-  (cytosol)

3. Octanoyl-[acyl-carrier protein]:malonyl-[acyl-carrier-protein], EC 2.3.1.41, 2.3.1.85, 2.3.1.86, 2.3.1.179, 2.3.1.180
   H+ + Octanoyl-ACP + Malonyl-acyl-carrierprotein- -> CO2 + 3-oxodecanoyl-acp + ACP  (cytosol)

4. (3R)-3-Hydroxydecanoyl-[acyl-carrier-protein]:NADP+ oxidoreductase, EC 1.1.1.100, 2.3.1.85, 2.3.1.86
   NADPH + H+ + 3-oxodecanoyl-acp -> NADP + (R)-3-Hydroxydecanoyl-[acyl-carrier protein]  (cytosol)

5. Tetradecanoyl-[acyl-carrier protein]:malonyl-[acyl-carrier-protein], EC 2.3.1.41, 2.3.1.85, 2.3.1.86, 2.3.1.179, 2.3.1.180
   H+ + Myristoyl-ACP + Malonyl-acyl-carrierprotein- -> CO2 + 3-oxohexadecanoyl-acp + ACP  (cytosol)

6. (3R)-3-Hydroxypalmitoyl-[acyl-carrier-protein]:NADP+ oxidoreductase, EC 1.1.1.100, 2.3.1.85, 2.3.1.86
   NADPH + H+ + 3-oxohexadecanoyl-acp -> NADP + R-3-hydroxypalmitoyl-acyl-carrierprotein-  (cytosol)

7. dodecanoyl-[acyl-carrier-protein]:malonyl-[acyl-carrier-protein], EC 2.3.1.41, 2.3.1.85, 2.3.1.86, 2.3.1.179, 2.3.1.180
   H+ + Dodecanoyl-ACP + Malonyl-acyl-carrierprotein- -> CO2 + 3-oxotetradecanoyl-acp + ACP  (cytosol)

8. (3R)-3-Hydroxytetradecanoyl-[acyl-carrier-protein]:NADP+, EC 1.1.1.100, 2.3.1.85, 2.3.1.86
   NADPH + H+ + 3-oxotetradecanoyl-acp -> NADP + HMA  (cytosol)

9. butyryl-[acyl-carrier protein]:malonyl-[acyl-carrier-protein], EC 2.3.1.41, 2.3.1.85, 2.3.1.86, 2.3.1.179, 2.3.1.180
   H+ + Butyryl-ACP + Malonyl-acyl-carrierprotein- -> CO2 + 3-Oxohexanoyl-[acp] + ACP  (cytosol)

10. (3R)-3-Hydroxyhexanoyl-[acyl-carrier-protein]:NADP+ oxidoreductase, EC 1.1.1.100, 2.3.1.85, 2.3.1.86
   NADPH + H+ + 3-Oxohexanoyl-[acp] -> NADP + D-3-Hydroxyhexanoyl-[acp]  (cytosol)

11. Acyl-[acyl-carrier-protein]:malonyl-[acyl-carrier-protein], EC 2.3.1.41, 2.3.1.85, 2.3.1.86, 2.3.1.179, 2.3.1.180
   H+ + Malonyl-acyl-carrierprotein- + Acetyl-ACP -> CO2 + Acetoacetyl-ACP + ACP  (cytosol)

12. (3R)-3-Hydroxybutanoyl-[acyl-carrier protein]:NADP+ oxidoreductase, EC 1.1.1.100, 2.3.1.85, 2.3.1.86
   NADP + (R)-3-Hydroxybutanoyl-[acyl-carrier protein] <-> NADPH + H+ + Acetoacetyl-ACP  (cytosol)

13. Decanoyl-[acyl-carrier protein]:malonyl-[acyl-carrier-protein], EC 2.3.1.41, 2.3.1.85, 2.3.1.86, 2.3.1.179, 2.3.1.180
   H+ + Decanoyl-ACP + Malonyl-acyl-carrierprotein- -> CO2 + 3-oxododecanoyl-acp + ACP  (cytosol)

14. (3R)-3-Hydroxydodecanoyl-[acyl-carrier-protein]:NADP+ oxidoreductase, EC 1.1.1.100, 2.3.1.85, 2.3.1.86
   NADPH + H+ + 3-oxododecanoyl-acp -> NADP + D-3-Hydroxydodecanoyl-[acp]  (cytosol)

15. hexanoyl-[acyl-carrier protein]:malonyl-[acyl-carrier-protein], EC 2.3.1.41, 2.3.1.85, 2.3.1.86, 2.3.1.179, 2.3.1.180
   H+ + Hexanoyl-ACP + Malonyl-acyl-carrierprotein- -> CO2 + 3-oxooctanoyl-acp + ACP  (cytosol)

16. (3R)-3-Hydroxyoctanoyl-[acyl-carrier-protein]:NADP+ oxidoreductase, EC 1.1.1.100, 2.3.1.85, 2.3.1.86
   NADPH + H+ + 3-oxooctanoyl-acp -> NADP + (R)-3-Hydroxyoctanoyl-[acyl-carrier protein]  (cytosol)

17. Palmitate:CoA ligase (AMP-forming), EC 6.2.1.3
   ATP + CoA + H+ + Palmitate -> PPi + AMP + Palmitoyl-CoA  (cytosol)

18. Dodecanoyl-[acyl-carrier-protein] hydrolase, EC 3.1.2.21, 3.1.2.14
   H2O + Dodecanoyl-ACP -> H+ + ddca + ACP  (cytosol)

19. 3oxoacyl-acp reductase (c18:0), EC 1.1.1.100
   NADPH + H+ + 3-Oxostearoyl-[acp] -> NADP + 3-Hydroxystearoyl-[acp]  (cytosol)

20. fatty-acyl-ACP hydrolase, EC 3.1.2.14, 3.1.2.-
   H2O + Decanoyl-ACP -> H+ + Decanoate + ACP  (cytosol)

21. fatty-acyl-ACP hydrolase, EC 3.1.2.14, 3.1.2.-
   H2O + Octanoyl-ACP -> H+ + octanoate + ACP  (cytosol)

Subsystem: Fatty acid biosynthesis